A KEGG organism pathway
Organism: Desulfovibrio subterraneus (Prokaryotes > Bacteria > Thermodesulfobacteriota > Desulfovibrio)
The steps and any description are KEGG's general ones. This genome's genes are matched to them by orthology.

Reactions:
* Benzoyl phosphate => Benzoate. Benzoyl phosphate + H2O <=> Benzoate + Orthophosphate (R01421, EC 3.6.1.7). Catalysed by acylphosphatase: LN040_17580.
* Phenol => 4-Hydroxybenzoate. 4-Hydroxybenzoate <=> Phenol + CO2 (R01238, EC 4.1.1.61). Catalysed by flavin prenyltransferase: LN040_09060.

This pathway is Aminobenzoate degradation - Desulfovibrio subterraneus.
KEGG pathway dsb00627
Class: Metabolism > Xenobiotics biodegradation and metabolism
